One subsystem of EMBL GEMs Alicyclobacillus acidocaldarius subsp acidocaldarius DSM 446, a genome-scale metabolic model of Alicyclobacillus acidocaldarius subsp acidocaldarius DSM 446: 6 reactions and 4 genes.
The model file names no subsystems; reactions are grouped by the subsystem or pathway that their identifiers have in BiGG, VMH, KEGG or MetaCyc, so a group may be only a fragment of its pathway.

- L-Lysine + O2 → CO2 + H+ + H2O + 5-Aminopentanamide in the cytosol. Lysine oxygenase (EC 1.13.12.2), no gene assigned.
- H2O + 5-Aminopentanamide → 5-Aminopentanoate + Ammonia in the cytosol. APENTAMAH (EC 3.5.1.30), encoded by WP_012811354.1.
- 2-Oxoglutarate + 5-Aminopentanoate ⇌ L-Glutamate + 5-Oxopentanoate in the cytosol. 5-aminopentanoate:2-oxoglutarate aminotransferase (EC 2.6.1.48), encoded by WP_012811356.1.
- H2O + NAD+ + 5-Oxopentanoate → 2 H+ + NADH + Glutarate in the cytosol. Glutarate-semialdehyde:NAD+ oxidoreductase (EC 1.2.1.20), encoded by WP_008340254.1 or WP_012810211.1.
- ATP + CoA + Glutarate → ADP + Phosphate + Glutaryl-CoA in the cytosol. Glutaryl-CoA synthetase (EC 6.2.1.6), no gene assigned.
- FAD + H+ + Glutaryl-CoA → Crotonoyl-CoA + CO2 + FADH2 in the cytosol. Glutaryl-CoA dehydrogenase (citosol) (EC 1.3.99.7), no gene assigned.

Genes: WP_012811354.1, WP_012811356.1, WP_008340254.1, WP_012810211.1

Subsystem: Lysine metabolism